Regulon: RrC18685_p1 targets
Species: Raphanus raphanistrum
Database: PlantRegMap
Method: promoter scan with the factor's binding motif, no further support

Genes with the motif in their promoter (1600):
RrC30774_p1 RrC1418_p4 RrC1754_p6 RrC3527_p2 RrC5595_p1 RrC3843_p2 RrC13894_p1 RrC555_p5 RrC281_p5 RrC4965_p1 RrC8123_p2 RrC8618_p1 RrC17507_p1 RrC13002_p1 RrC11612_p1 RrC6690_p1 RrC21587_p1 RrC728_p6 RrC306_p7 RrC5511_p2 RrC199_p15 RrC1994_p1 RrC258_p3 RrC10196_p2 RrC5155_p1
RrC8641_p1 RrC18607_p1 RrC146_p2 RrC7690_p1 RrC4233_p2 RrC6170_p3 RrC4467_p2 RrC125_p3 RrC935_p3 RrC4929_p3 RrC812_p2 RrC21897_p1 RrC13562_p1 RrC17435_p1 RrC1303_p6 RrC947_p6 RrC23715_p1 RrC1182_p2 RrC8419_p2 RrC1092_p4 RrC7817_p2 RrC5287_p1 RrC1299_p5 RrC7892_p1 RrC922_p2
RrC11499_p1 RrC2160_p2 RrC7921_p4 RrC2990_p3 RrC36479_p1 RrC4906_p2 RrC2745_p2 RrC17308_p1 RrC1580_p5 RrC9733_p2 RrC4357_p1 RrC23672_p2 RrC10159_p2 RrC18477_p1 RrC381_p3 RrC4121_p2 RrC493_p1 RrC837_p3 RrC17009_p1 RrC568_p3 RrC323_p8 RrC24368_p1 RrC620_p1 RrC2937_p1 RrC7049_p2
RrC11281_p1 RrC53_p10 RrC5104_p1 RrC2837_p3 RrC16500_p1 RrC7018_p1 RrC25963_p1 RrC198_p6 RrC6068_p2 RrC22192_p1 RrC307_p1 RrC8053_p2 RrC27681_p1 RrC945_p2 RrC7315_p1 RrC8915_p2 RrC27266_p1 RrC22108_p1 RrC8411_p1 RrC26529_p1 RrC5815_p1 RrC27718_p1 RrC25544_p2 RrC2895_p1 RrC2691_p3
RrC294_p1 RrC1118_p3 RrC11329_p1 RrC3669_p1 RrC18526_p1 RrC11070_p1 RrC418_p3 RrC6982_p4 RrC686_p10 RrC5700_p1 RrC4905_p1 RrC375_p2 RrC8242_p1 RrC1414_p2 RrC3919_p3 RrC94_p10 RrC15_p17 RrC1404_p2 RrC31677_p1 RrC7297_p1 RrC5657_p4 RrC4817_p3 RrC1337_p3 RrC9158_p1 RrC9392_p3
RrC1382_p3 RrC3307_p3 RrC3413_p1 RrC2990_p1 RrC1118_p4 RrC14961_p1 RrC13048_p1 RrC24913_p1 RrC43_p7 RrC102_p8 RrC10507_p1 RrC64262_p1 RrC3064_p2 RrC1443_p1 RrC379_p1 RrC3_p5 RrC1203_p1 RrC222_p6 RrC21718_p1 RrC12150_p2 RrC6272_p2 RrC7586_p1 RrC19206_p2 RrC114_p5 RrC6710_p1
RrC1487_p1 RrC732_p3 RrC10022_p1 RrC933_p2 RrC1745_p5 RrC3056_p1 RrC2193_p1 RrC11934_p1 RrC15701_p1 RrC9968_p1 RrC28708_p1 RrC182_p5 RrC483_p2 RrC16207_p1 RrC18784_p1 RrC2354_p2 RrC2979_p4 RrC9109_p2 RrC255_p5 RrC3585_p2 RrC2006_p2 RrC9853_p2 RrC238_p4 RrC4574_p1 RrC546_p1
RrC13620_p1 RrC5432_p6 RrC2388_p1 RrC7264_p1 RrC5585_p2 RrC5865_p3 RrC1097_p2 RrC605_p6 RrC32338_p1 RrC6974_p1 RrC65_p6 RrC6870_p1 RrC169_p11 RrC5350_p1 RrC1493_p1 RrC308_p6 RrC2944_p3 RrC10031_p1 RrC80_p13 RrC24129_p1 RrC6787_p2 RrC3247_p1 RrC6058_p2 RrC8461_p2 RrC2001_p3
RrC507_p1 RrC2724_p1 RrC2671_p1 RrC5716_p2 RrC1998_p1 RrC1697_p7 RrC1699_p3 RrC2788_p5 RrC4327_p2 RrC8310_p2 RrC4222_p2 RrC1587_p2 RrC7493_p1 RrC1811_p2 RrC285_p5 RrC357_p2 RrC6409_p2 RrC459_p1 RrC9593_p1 RrC5233_p1 RrC34943_p1 RrC7821_p2 RrC2660_p1 RrC5739_p1 RrC5451_p2
RrC2615_p3 RrC324_p2 RrC706_p3 RrC111_p8 RrC803_p3 RrC20168_p1 RrC551_p1 RrC21265_p1 RrC19176_p1 RrC7200_p1 RrC6701_p2 RrC156_p3 RrC7051_p2 RrC7541_p1 RrC13884_p1 RrC3449_p3 RrC2351_p2 RrC9520_p1 RrC508_p8 RrC48_p1 RrC9090_p1 RrC1952_p1 RrC9002_p2 RrC2831_p3 RrC1164_p3
RrC2775_p1 RrC12_p2 RrC6672_p1 RrC1436_p6 RrC1984_p2 RrC812_p6 RrC703_p1 RrC1862_p4 RrC2354_p3 RrC527_p3 RrC1819_p3 RrC33465_p1 RrC3991_p5 RrC14759_p1 RrC17783_p1 RrC8383_p1 RrC2522_p5 RrC7610_p1 RrC6215_p3 RrC515_p3 RrC11922_p1 RrC21893_p1 RrC2759_p1 RrC8072_p2 RrC1315_p4
RrC2533_p3 RrC1519_p2 RrC13220_p1 RrC2003_p1 RrC10911_p1 RrC2947_p4 RrC597_p4 RrC16423_p1 RrC6187_p1 RrC12130_p1 RrC4933_p2 RrC892_p7 RrC10560_p1 RrC3129_p3 RrC9172_p1 RrC9710_p2 RrC18411_p1 RrC14185_p1 RrC1717_p7 RrC4115_p1 RrC3701_p2 RrC272_p7 RrC8368_p2 RrC401_p10 RrC249_p1
RrC141_p8 RrC5712_p1 RrC14262_p1 RrC269_p4 RrC1141_p2 RrC7611_p2 RrC329_p4 RrC67_p7 RrC1771_p3 RrC10259_p1 RrC4198_p1 RrC3684_p2 RrC809_p2 RrC892_p4 RrC22927_p1 RrC18402_p1 RrC10075_p2 RrC15220_p1 RrC7541_p2 RrC3519_p2 RrC1847_p3 RrC170_p7 RrC2147_p3 RrC2900_p2 RrC13764_p2
RrC13042_p1 RrC22967_p1 RrC13881_p1 RrC12983_p1 RrC4928_p1 RrC6704_p2 RrC48_p4 RrC8582_p1 RrC3386_p3 RrC14727_p1 RrC38_p6 RrC2161_p2 RrC344_p4 RrC10071_p1 RrC290_p9 RrC1482_p3 RrC9867_p2 RrC148_p9 RrC6442_p1 RrC701_p4 RrC990_p6 RrC15794_p1 RrC41_p7 RrC4013_p3 RrC1219_p2
RrC7195_p3 RrC6124_p1 RrC8649_p2 RrC7294_p1 RrC4554_p2 RrC1440_p3 RrC4614_p1 RrC1635_p1 RrC953_p5 RrC11272_p1 RrC13500_p1 RrC8765_p2 RrC6005_p3 RrC45_p14 RrC22198_p1 RrC3703_p3 RrC403_p1 RrC2120_p3 RrC10287_p1 RrC8470_p1 RrC1697_p5 RrC5171_p1 RrC23831_p1 RrC10293_p1 RrC637_p2
RrC3259_p1 RrC3586_p5 RrC17015_p1 RrC552_p1 RrC1351_p1 RrC8490_p1 RrC3037_p2 RrC857_p1 RrC6263_p1 RrC15869_p2 RrC14426_p1 RrC1543_p4 RrC737_p3 RrC7037_p2 RrC27150_p1 RrC1651_p5 RrC9967_p2 RrC6870_p2 RrC12744_p1 RrC3424_p1 RrC266_p5 RrC2093_p4 RrC7172_p2 RrC12144_p2 RrC6922_p1
RrC9881_p1 RrC82_p3 RrC2526_p3 RrC6153_p2 RrC13522_p1 RrC2480_p5 RrC10101_p1 RrC1058_p3 RrC1756_p1 RrC1231_p3 RrC3669_p3 RrC19069_p1 RrC27687_p1 RrC1201_p5 RrC5684_p1 RrC1102_p2 RrC4356_p2 RrC3608_p4 RrC1040_p5 RrC9156_p1 RrC4969_p3 RrC2888_p1 RrC7734_p1 RrC33487_p1 RrC4216_p1
RrC9055_p1 RrC37_p10 RrC79_p2 RrC3714_p2 RrC20937_p1 RrC6226_p2 RrC3438_p4 RrC13073_p1 RrC170_p4 RrC3284_p3 RrC5368_p2 RrC5421_p4 RrC17436_p1 RrC2517_p4 RrC3933_p2 RrC24881_p1 RrC3759_p2 RrC4523_p2 RrC13266_p1 RrC2461_p5 RrC12888_p1 RrC22676_p1 RrC5762_p1 RrC7538_p1 RrC396_p13
RrC1001_p2 RrC658_p2 RrC5652_p1 RrC6286_p3 RrC11778_p2 RrC18291_p1 RrC3017_p4 RrC6701_p1 RrC4121_p1 RrC93_p3 RrC255_p7 RrC10654_p1 RrC828_p1 RrC430_p2 RrC14583_p2 RrC1254_p1 RrC2333_p5 RrC1525_p4 RrC11505_p3 RrC1077_p3 RrC2817_p1 RrC1878_p1 RrC4503_p2 RrC3093_p2 RrC12493_p1
RrC10776_p1 RrC8397_p2 RrC2778_p5 RrC2013_p1 RrC1891_p5 RrC5410_p2 RrC1007_p2 RrC11373_p2 RrC44_p6 RrC19589_p1 RrC121_p12 RrC5613_p1 RrC910_p1 RrC7893_p1 RrC546_p5 RrC9489_p1 RrC7337_p1 RrC7514_p2 RrC9021_p1 RrC732_p4 RrC103_p3 RrC2_p9 RrC19928_p1 RrC10425_p1 RrC2761_p1
RrC7207_p2 RrC570_p1 RrC18379_p1 RrC898_p2 RrC5663_p3 RrC3544_p1 RrC4007_p2 RrC1389_p1 RrC102_p13 RrC10137_p1 RrC1906_p1 RrC3476_p3 RrC50_p9 RrC7208_p2 RrC20664_p1 RrC130_p7 RrC23113_p1 RrC590_p8 RrC13891_p1 RrC6180_p2 RrC9301_p1 RrC5208_p1 RrC11249_p1 RrC14398_p2 RrC21301_p2
RrC1859_p1 RrC1461_p2 RrC740_p2 RrC2001_p4 RrC2392_p3 RrC454_p6 RrC6557_p4 RrC9529_p1 RrC22262_p1 RrC2344_p2 RrC1042_p1 RrC14648_p1 RrC987_p4 RrC3499_p2 RrC19246_p2 RrC119_p3 RrC1672_p3 RrC3034_p2 RrC14949_p1 RrC4594_p1 RrC362_p2 RrC11425_p1 RrC878_p2 RrC2504_p1 RrC8535_p1
RrC1053_p1 RrC43_p5 RrC15229_p1 RrC346_p3 RrC9111_p1 RrC2235_p3 RrC4685_p3 RrC227_p4 RrC2855_p2 RrC605_p3 RrC21674_p1 RrC1758_p5 RrC5376_p3 RrC15111_p2 RrC823_p6 RrC2494_p1 RrC24720_p1 RrC2186_p1 RrC2490_p2 RrC153_p2 RrC467_p4 RrC283_p5 RrC585_p1 RrC383_p4 RrC3465_p2
RrC4119_p1 RrC522_p6 RrC8088_p2 RrC7642_p1 RrC138_p2 RrC140_p3 RrC617_p2 RrC5857_p2 RrC10555_p1 RrC9740_p1 RrC16079_p1 RrC406_p5 RrC31020_p1 RrC2010_p6 RrC3297_p1 RrC12634_p1 RrC12548_p1 RrC1248_p1 RrC13212_p2 RrC2750_p1 RrC25204_p1 RrC2242_p2 RrC3824_p1 RrC13693_p1 RrC315_p7
RrC9527_p1 RrC3326_p2 RrC645_p4 RrC2314_p2 RrC86_p14 RrC229_p10 RrC349_p5 RrC8529_p2 RrC2237_p2 RrC426_p4 RrC1_p27 RrC26138_p1 RrC6417_p1 RrC301_p2 RrC57_p3 RrC9992_p1 RrC1939_p2 RrC8815_p1 RrC657_p2 RrC6475_p3 RrC9042_p1 RrC4118_p3 RrC347_p8 RrC14968_p1 RrC13488_p1
RrC4675_p2 RrC1446_p2 RrC9802_p2 RrC4073_p3 RrC3082_p4 RrC1371_p3 RrC12550_p2 RrC3035_p2 RrC17316_p1 RrC6893_p1 RrC1885_p4 RrC105_p3 RrC6355_p2 RrC938_p2 RrC12673_p1 RrC604_p1 RrC5339_p1 RrC11797_p1 RrC3072_p1 RrC15676_p1 RrC14152_p1 RrC14120_p1 RrC2939_p2 RrC1071_p1 RrC905_p6
RrC7405_p2 RrC4372_p1 RrC878_p4 RrC375_p4 RrC372_p6 RrC156_p4 RrC24478_p1 RrC4899_p1 RrC18698_p1 RrC23587_p1 RrC7580_p1 RrC7185_p3 RrC2477_p2 RrC3138_p3 RrC11344_p1 RrC2445_p6 RrC42488_p1 RrC727_p4 RrC7570_p1 RrC195_p8 RrC5438_p5 RrC12510_p2 RrC3027_p4 RrC3083_p3 RrC2014_p2
RrC1090_p4 RrC1947_p1 RrC24602_p1 RrC15034_p1 RrC10824_p1 RrC4241_p1 RrC832_p8 RrC1784_p4 RrC4656_p1 RrC3145_p5 RrC3371_p3 RrC2531_p2 RrC1254_p2 RrC5485_p1 RrC25080_p1 RrC2774_p1 RrC2831_p4 RrC823_p2 RrC5747_p1 RrC1880_p3 RrC8867_p3 RrC2560_p2 RrC92_p3 RrC525_p7 RrC22450_p2
RrC2248_p1 RrC12124_p3 RrC632_p2 RrC2141_p1 RrC442_p4 RrC3776_p1 RrC15232_p1 RrC1487_p2 RrC527_p4 RrC2348_p2 RrC2123_p2 RrC4120_p2 RrC4163_p2 RrC8_p10 RrC25297_p1 RrC12684_p2 RrC10083_p2 RrC2573_p3 RrC695_p1 RrC4924_p5 RrC4150_p1 RrC4093_p2 RrC3158_p2 RrC11565_p1 RrC7724_p1
RrC1704_p2 RrC9481_p1 RrC721_p1 RrC2863_p1 RrC507_p2 RrC5971_p1 RrC1588_p3 RrC8444_p1 RrC19960_p1 RrC14922_p1 RrC2534_p3 RrC4935_p2 RrC5200_p2 RrC10925_p1 RrC457_p8 RrC10012_p1 RrC10307_p1 RrC27111_p1 RrC1886_p1 RrC11916_p1 RrC1359_p4 RrC11267_p1 RrC6257_p2 RrC278_p4 RrC23672_p1
RrC307_p5 RrC1014_p3 RrC6_p10 RrC3831_p3 RrC14250_p1 RrC3639_p2 RrC3117_p3 RrC25651_p1 RrC48_p17 RrC6118_p1 RrC3607_p2 RrC3530_p1 RrC1566_p2 RrC1260_p4 RrC3825_p1 RrC3644_p2 RrC828_p5 RrC11635_p1 RrC8631_p1 RrC10747_p3 RrC5604_p4 RrC5127_p3 RrC9502_p1 RrC15_p7 RrC5352_p1
RrC7_p12 RrC321_p5 RrC26_p16 RrC2116_p4 RrC1602_p5 RrC13000_p1 RrC178_p9 RrC10178_p1 RrC6694_p4 RrC2264_p4 RrC453_p6 RrC9163_p2 RrC882_p3 RrC992_p4 RrC289_p6 RrC1742_p1 RrC4196_p1 RrC1301_p4 RrC4675_p3 RrC4249_p1 RrC3100_p2 RrC18751_p1 RrC1605_p3 RrC13824_p1 RrC14_p1
RrC736_p3 RrC5964_p3 RrC2318_p3 RrC17143_p1 RrC1771_p4 RrC14345_p1 RrC4330_p2 RrC20625_p1 RrC1833_p2 RrC351_p5 RrC11718_p1 RrC7224_p1 RrC119_p4 RrC4563_p3 RrC7053_p1 RrC1540_p1 RrC3015_p3 RrC8090_p1 RrC427_p6 RrC4712_p1 RrC644_p1 RrC25447_p2 RrC3690_p2 RrC1161_p3 RrC16844_p1
RrC4286_p2 RrC217_p4 RrC1027_p3 RrC4132_p1 RrC16637_p1 RrC27046_p1 RrC996_p3 RrC20425_p1 RrC20679_p1 RrC299_p2 RrC14586_p1 RrC160_p4 RrC11386_p2 RrC21204_p1 RrC2313_p4 RrC2578_p1 RrC7072_p1 RrC384_p5 RrC2772_p1 RrC2777_p3 RrC579_p1 RrC6782_p1 RrC19775_p1 RrC10_p11 RrC120_p10
RrC743_p3 RrC4486_p2 RrC2666_p1 RrC2153_p2 RrC3664_p1 RrC6975_p1 RrC55_p15 RrC642_p6 RrC18288_p1 RrC7158_p2 RrC8541_p1 RrC3213_p1 RrC411_p7 RrC35568_p1 RrC4240_p2 RrC10430_p1 RrC4341_p1 RrC11978_p1 RrC12245_p1 RrC13066_p2 RrC7061_p1 RrC13920_p1 RrC16_p7 RrC11711_p2 RrC14446_p1
RrC2776_p1 RrC12877_p1 RrC7958_p1 RrC7015_p1 RrC1811_p5 RrC2166_p3 RrC614_p7 RrC6407_p1 RrC7293_p3 RrC4729_p3 RrC2793_p2 RrC778_p5 RrC39778_p1 RrC3384_p2 RrC2899_p4 RrC764_p3 RrC24376_p1 RrC11952_p1 RrC2932_p2 RrC13802_p1 RrC780_p3 RrC12379_p1 RrC6094_p1 RrC21385_p1 RrC2297_p4
RrC559_p3 RrC346_p2 RrC12181_p1 RrC6506_p1 RrC18999_p1 RrC11895_p1 RrC22885_p1 RrC18166_p1 RrC6195_p2 RrC12039_p1 RrC1756_p2 RrC322_p7 RrC1008_p4 RrC4242_p2 RrC2092_p1 RrC5611_p2 RrC1561_p6 RrC168_p8 RrC4233_p1 RrC8634_p1 RrC730_p2 RrC5470_p1 RrC9113_p1 RrC197_p1 RrC964_p3
RrC161_p2 RrC4065_p1 RrC1890_p4 RrC150_p6 RrC4054_p2 RrC2040_p3 RrC180_p4 RrC3018_p1 RrC300_p4 RrC7314_p1 RrC6956_p2 RrC52_p7 RrC1133_p6 RrC5580_p1 RrC6984_p1 RrC4008_p1 RrC695_p4 RrC777_p8 RrC5625_p2 RrC6055_p1 RrC15649_p1 RrC28165_p1 RrC13852_p2 RrC1079_p2 RrC18583_p1
RrC8047_p2 RrC20133_p1 RrC5309_p1 RrC874_p1 RrC735_p2 RrC1432_p6 RrC590_p2 RrC7976_p1 RrC3704_p1 RrC4545_p1 RrC1112_p2 RrC293_p3 RrC1111_p7 RrC6457_p1 RrC5497_p1 RrC2780_p3 RrC6900_p2 RrC4239_p2 RrC1013_p6 RrC2287_p3 RrC862_p6 RrC200_p5 RrC83_p9 RrC13500_p2 RrC9879_p1
RrC1223_p2 RrC774_p3 RrC11768_p1 RrC1400_p1 RrC25454_p1 RrC5648_p3 RrC571_p2 RrC3583_p3 RrC7975_p2 RrC667_p2 RrC578_p2 RrC2944_p4 RrC11131_p1 RrC15881_p1 RrC9701_p1 RrC1656_p1 RrC7508_p1 RrC203_p2 RrC7320_p1 RrC5393_p1 RrC610_p6 RrC4742_p4 RrC19570_p1 RrC344_p10 RrC8422_p1
RrC8313_p1 RrC2111_p2 RrC161_p3 RrC6399_p1 RrC3103_p5 RrC3755_p1 RrC7206_p2 RrC9220_p2 RrC3631_p1 RrC3906_p1 RrC7292_p1 RrC2543_p1 RrC763_p5 RrC7578_p2 RrC198_p4 RrC21_p3 RrC420_p5 RrC2639_p4 RrC92_p5 RrC23219_p1 RrC1849_p2 RrC906_p6 RrC1890_p2 RrC5808_p3 RrC2157_p3
RrC3607_p1 RrC9522_p2 RrC368_p2 RrC170_p6 RrC306_p1 RrC14406_p1 RrC660_p2 RrC4188_p3 RrC3437_p1 RrC4973_p2 RrC3931_p3 RrC1185_p1 RrC273_p3 RrC1406_p4 RrC9514_p1 RrC13465_p1 RrC3134_p4 RrC14021_p1 RrC397_p9 RrC629_p4 RrC7931_p1 RrC4230_p1 RrC14814_p1 RrC1279_p1 RrC8808_p2
RrC6882_p1 RrC5197_p1 RrC16801_p1 RrC14_p4 RrC27268_p1 RrC9653_p1 RrC5097_p3 RrC19082_p1 RrC12645_p2 RrC8121_p1 RrC815_p7 RrC1711_p5 RrC539_p9 RrC4218_p1 RrC59_p1 RrC777_p6 RrC255_p4 RrC2635_p4 RrC2368_p4 RrC16910_p2 RrC349_p2 RrC2133_p2 RrC10844_p2 RrC39_p2 RrC15828_p1
RrC180_p1 RrC1982_p1 RrC2312_p4 RrC6350_p1 RrC3721_p1 RrC12310_p1 RrC438_p4 RrC13299_p1 RrC13534_p1 RrC16571_p2 RrC1201_p1 RrC1782_p2 RrC6775_p3 RrC15945_p1 RrC32510_p1 RrC668_p2 RrC1319_p3 RrC4970_p1 RrC638_p5 RrC3293_p2 RrC32190_p1 RrC15713_p1 RrC5208_p2 RrC278_p3 RrC2580_p1
RrC18996_p1 RrC2849_p1 RrC2200_p4 RrC1651_p4 RrC2395_p3 RrC12438_p1 RrC622_p4 RrC3711_p1 RrC298_p2 RrC6215_p4 RrC1142_p2 RrC2931_p1 RrC29277_p1 RrC1445_p3 RrC5357_p1 RrC2459_p2 RrC1762_p1 RrC2848_p1 RrC7152_p1 RrC16565_p2 RrC736_p2 RrC2763_p2 RrC183_p8 RrC6811_p2 RrC2422_p2
RrC42_p6 RrC10738_p1 RrC5747_p2 RrC785_p5 RrC13701_p1 RrC9211_p2 RrC1370_p3 RrC8_p5 RrC90_p8 RrC6313_p2 RrC13306_p1 RrC1194_p3 RrC5418_p1 RrC2146_p3 RrC4861_p2 RrC10136_p2 RrC3722_p2 RrC1063_p1 RrC19836_p1 RrC24298_p1 RrC550_p4 RrC9641_p2 RrC5705_p2 RrC4765_p1 RrC7787_p1
RrC2397_p6 RrC2409_p1 RrC6464_p1 RrC9070_p1 RrC357_p10 RrC3146_p1 RrC2669_p1 RrC2170_p4 RrC3167_p2 RrC824_p5 RrC1229_p1 RrC27163_p1 RrC1752_p4 RrC3902_p2 RrC470_p5 RrC11195_p1 RrC44_p9 RrC10728_p2 RrC4195_p1 RrC12173_p1 RrC333_p5 RrC473_p4 RrC1197_p3 RrC5686_p1 RrC1558_p2
RrC394_p8 RrC2479_p1 RrC4955_p3 RrC6884_p2 RrC43812_p1 RrC6695_p1 RrC21660_p1 RrC4525_p1 RrC1376_p3 RrC28453_p1 RrC1543_p3 RrC1657_p3 RrC10885_p1 RrC4272_p1 RrC16_p12 RrC111_p9 RrC3333_p1 RrC2431_p2 RrC2049_p7 RrC9230_p2 RrC412_p7 RrC4118_p2 RrC2073_p2 RrC1881_p3 RrC217_p3
RrC794_p1 RrC14140_p1 RrC376_p8 RrC12353_p1 RrC688_p4 RrC14167_p2 RrC1003_p4 RrC2522_p1 RrC907_p6 RrC8507_p1 RrC15829_p1 RrC734_p1 RrC3488_p3 RrC9919_p1 RrC226_p8 RrC12140_p1 RrC2163_p1 RrC11322_p1 RrC3747_p3 RrC789_p8 RrC1433_p2 RrC6560_p1 RrC4714_p1 RrC5475_p3 RrC5386_p1
RrC550_p3 RrC5447_p2 RrC13359_p1 RrC1348_p1 RrC3124_p1 RrC30590_p1 RrC61_p7 RrC15748_p2 RrC19013_p1 RrC15977_p1 RrC5082_p3 RrC4176_p1 RrC8131_p3 RrC19651_p1 RrC16145_p1 RrC4417_p1 RrC13076_p1 RrC9194_p1 RrC7181_p1 RrC23852_p1 RrC48541_p1 RrC740_p4 RrC965_p4 RrC7882_p1 RrC11051_p1
RrC752_p4 RrC6897_p3 RrC7494_p1 RrC10383_p1 RrC3359_p2 RrC10412_p1 RrC177_p10 RrC6163_p2 RrC14316_p1 RrC12107_p1 RrC1815_p1 RrC30847_p1 RrC20418_p1 RrC795_p7 RrC1796_p1 RrC3670_p1 RrC11023_p2 RrC13901_p1 RrC3352_p1 RrC3262_p3 RrC26691_p1 RrC1665_p2 RrC694_p3 RrC3010_p3 RrC8662_p4
RrC3982_p4 RrC557_p3 RrC1652_p2 RrC4625_p1 RrC2394_p1 RrC826_p3 RrC3065_p1 RrC19097_p1 RrC35235_p1 RrC778_p6 RrC8190_p2 RrC6148_p1 RrC1414_p4 RrC964_p5 RrC8153_p1 RrC5371_p1 RrC7073_p2 RrC429_p6 RrC5594_p3 RrC251_p2 RrC183_p1 RrC515_p4 RrC1031_p3 RrC37620_p1 RrC814_p6
RrC1489_p7 RrC8243_p1 RrC2592_p1 RrC7975_p1 RrC3804_p4 RrC2808_p4 RrC14130_p1 RrC4186_p2 RrC2822_p4 RrC4871_p2 RrC2197_p1 RrC2036_p3 RrC487_p3 RrC4350_p2 RrC9127_p1 RrC13536_p1 RrC10907_p1 RrC21411_p1 RrC5373_p1 RrC933_p3 RrC1016_p4 RrC1026_p6 RrC9028_p2 RrC167_p3 RrC1505_p3
RrC3116_p3 RrC2046_p4 RrC1838_p2 RrC2182_p2 RrC959_p8 RrC9016_p1 RrC1338_p3 RrC10684_p2 RrC8681_p1 RrC6537_p1 RrC44455_p1 RrC8414_p3 RrC20543_p1 RrC3368_p2 RrC21045_p2 RrC6831_p1 RrC8877_p1 RrC170_p10 RrC2613_p2 RrC6804_p1 RrC1427_p1 RrC19300_p1 RrC2291_p2 RrC1554_p3 RrC1201_p2
RrC841_p1 RrC1329_p2 RrC1959_p6 RrC3_p12 RrC11552_p2 RrC9262_p1 RrC499_p1 RrC7190_p2 RrC7454_p2 RrC1154_p1 RrC31866_p1 RrC2026_p2 RrC244_p6 RrC8774_p1 RrC3038_p1 RrC7796_p1 RrC645_p6 RrC7687_p4 RrC4889_p2 RrC35001_p1 RrC3910_p1 RrC1114_p5 RrC644_p2 RrC6943_p1 RrC13920_p2
RrC11827_p2 RrC11345_p1 RrC97_p2 RrC7761_p1 RrC632_p1 RrC155_p3 RrC12812_p2 RrC130_p4 RrC1963_p4 RrC46877_p1 RrC516_p2 RrC4585_p2 RrC2355_p3 RrC9509_p3 RrC3895_p1 RrC21879_p1 RrC8317_p2 RrC1518_p7 RrC2300_p5 RrC1307_p5 RrC740_p3 RrC2055_p3 RrC2909_p3 RrC1482_p4 RrC120_p5
RrC16452_p1 RrC6165_p1 RrC1708_p2 RrC1592_p1 RrC6065_p1 RrC1543_p2 RrC1013_p7 RrC1416_p3 RrC1359_p3 RrC22337_p1 RrC2152_p5 RrC5734_p3 RrC11666_p1 RrC15320_p1 RrC2802_p2 RrC13247_p1 RrC2041_p4 RrC619_p4 RrC1060_p3 RrC24735_p1 RrC25544_p1 RrC1305_p1 RrC4964_p2 RrC4741_p1 RrC4155_p1
RrC7634_p1 RrC1438_p3 RrC6122_p2 RrC992_p5 RrC4304_p1 RrC4702_p2 RrC1300_p2 RrC18970_p1 RrC15733_p1 RrC7428_p2 RrC6_p4 RrC9365_p1 RrC19065_p1 RrC1767_p3 RrC169_p12 RrC3393_p1 RrC7198_p1 RrC845_p5 RrC36_p4 RrC1965_p1 RrC9818_p1 RrC4719_p1 RrC1985_p5 RrC7421_p3 RrC10042_p1
RrC763_p4 RrC651_p4 RrC28167_p1 RrC10288_p1 RrC22171_p1 RrC3918_p3 RrC2881_p3 RrC14774_p1 RrC8552_p1 RrC14346_p1 RrC6684_p2 RrC55_p2 RrC86_p8 RrC2537_p2 RrC1299_p4 RrC9215_p1 RrC222_p2 RrC678_p4 RrC7024_p1 RrC918_p2 RrC12210_p1 RrC9478_p1 RrC392_p3 RrC3740_p3 RrC934_p2
RrC9346_p1 RrC169_p7 RrC2991_p3 RrC6215_p5 RrC330_p2 RrC152_p4 RrC4496_p1 RrC1105_p3 RrC1064_p1 RrC5432_p5 RrC85_p8 RrC169_p13 RrC954_p4 RrC15148_p1 RrC11580_p1 RrC862_p3 RrC10792_p2 RrC1040_p6 RrC8440_p2 RrC1350_p4 RrC8861_p1 RrC147_p2 RrC11828_p1 RrC29815_p1 RrC14538_p1
RrC26733_p1 RrC27943_p1 RrC58_p2 RrC2011_p6 RrC55_p16 RrC9546_p1 RrC5886_p1 RrC3852_p1 RrC2135_p1 RrC9927_p1 RrC1830_p5 RrC2625_p3 RrC7610_p2 RrC2453_p1 RrC19111_p1 RrC2067_p5 RrC10951_p1 RrC4733_p1 RrC19564_p1 RrC82_p5 RrC1697_p3 RrC3457_p1 RrC7495_p1 RrC94_p8 RrC3743_p1
RrC6007_p2 RrC292_p11 RrC2140_p2 RrC4078_p2 RrC66_p2 RrC5590_p4 RrC27869_p1 RrC3800_p3 RrC14167_p3 RrC3_p8 RrC32190_p2 RrC5154_p2 RrC308_p2 RrC6755_p1 RrC146_p3 RrC2293_p1 RrC33_p6 RrC435_p3 RrC241_p6 RrC7130_p2 RrC18197_p1 RrC412_p8 RrC161_p4 RrC917_p3 RrC3105_p1
RrC7130_p1 RrC4339_p3 RrC3284_p2 RrC4478_p2 RrC168_p7 RrC7398_p2 RrC2660_p2 RrC4997_p1 RrC908_p9 RrC3507_p3 RrC987_p1 RrC4155_p4 RrC10589_p1 RrC1414_p1 RrC386_p6 RrC9706_p1 RrC272_p4 RrC35293_p1 RrC15136_p2 RrC5150_p5 RrC382_p8 RrC1607_p3 RrC22672_p1 RrC6411_p1 RrC791_p1
RrC14358_p1 RrC10971_p2 RrC5998_p2 RrC25945_p1 RrC3310_p2 RrC5203_p1 RrC13176_p2 RrC5561_p1 RrC6153_p3 RrC10657_p1 RrC157_p8 RrC6314_p1 RrC1_p9 RrC12_p4 RrC2763_p1 RrC16347_p1 RrC8232_p2 RrC19630_p1 RrC5302_p3 RrC838_p3 RrC18596_p1 RrC582_p1 RrC4370_p2 RrC1155_p2 RrC2822_p2
